XMP biosynthesis via de novo pathway in Micromonospora acroterricola

Class: Purine metabolism. Proteins placed by automatic annotation (unreviewed entries).

Sub-pathway: XMP from IMP
Step 1 of 1: IMP dehydrogenase (EC 1.1.1.205). Genes: guaB (DKT68_22235, A0A317CV97)
  IMP + NAD(+) + H2O = XMP + NADH + H(+) [RHEA:11708]
